Purine catabolism in Clostridium botulinum A3 str Loch Maree
Subsystem of AGORA2 Clostridium botulinum A3 str Loch Maree, a genome-scale metabolic model of Clostridium botulinum A3 str Loch Maree, version 2.01. It holds 18 reactions and 31 genes.

1. 5aizc decarboxylase (5AIZCDC), EC 4.1.1.21
   5-amino-1-(5-phospho-D-ribosyl)imidazole-4-carboxylate + proton -> 5-amino-1-(5-phospho-D-ribosyl)imidazole + Carbon dioxide  (cytosol)
   Genes: (CLK_RS14405 and unknown gene) or CLK_RS14405

2. 5-Hydroxyisourate amidohydrolase (5HISAH)
   5-Hydroxyisourate + Water <-> 5-Hydroxy-2-oxo-4-ureido-2,5-dihydro-1H-imidazole-5-carboxylate + proton  (cytosol)
   Genes: WP_012344822.1 or CLK_RS16225 or CLK_RS04305

3. 2-oxo-4-hydroxy-4-carboxy-5-ureidoimidazoline decarboxylase (ALLTNS), EC 4.1.1.97
   5-Hydroxy-2-oxo-4-ureido-2,5-dihydro-1H-imidazole-5-carboxylate + proton -> Allantoin + Carbon dioxide  (cytosol)
   Genes: WP_012343074.1

4. Adenosine Deaminase (ADA), EC 3.5.4.4
   Adenosine + Water + proton -> Inosine + Ammonium  (cytosol)
   Genes: CLK_RS05355 or WP_012343997.1

5. Purine-Nucleoside Phosphorylase (Inosine) (PUNP5), EC 2.4.2.1, 2.4.2.15
   Inosine + hydrogenphosphate <-> Hypoxanthine + alpha-D-Ribose 1-phosphate  (cytosol)
   Genes: CLK_RS09385 or WP_012343053.1 or WP_012344846.1

6. Purine-Nucleoside Phosphorylase (Deoxyinosine) (PUNP6), EC 2.4.2.1, 2.4.2.4
   Deoxyinosine + hydrogenphosphate <-> 2-Deoxy-D-ribose 1-phosphate + Hypoxanthine  (cytosol)
   Genes: CLK_RS09385 or WP_012343053.1

7. Purine-Nucleoside Phosphorylase (Deoxyadenosine) (PUNP2), EC 2.4.2.1
   2-deoxyadenosine + hydrogenphosphate <-> 2-Deoxy-D-ribose 1-phosphate + Adenine  (cytosol)
   Genes: CLK_RS09385 or WP_012343053.1

8. Purine-Nucleoside Phosphorylase (Deoxyguanosine) (PUNP4), EC 2.4.2.1, 2.4.2.4
   Deoxyguanosine + hydrogenphosphate <-> 2-Deoxy-D-ribose 1-phosphate + Guanine  (cytosol)
   Genes: CLK_RS09385 or WP_012343053.1

9. Guanine Deaminase (GUAD), EC 3.5.4.3
   Guanine + Water + proton -> Ammonium + Xanthine  (cytosol)
   Genes: CLK_RS05355 or WP_012343997.1

10. xanthine phosphoribosyltransferase (XPPT), EC 2.4.2.22, 2.4.2.8
   5-Phospho-alpha-D-ribose 1-diphosphate + Xanthine -> Diphosphate + Xanthosine 5-phosphate  (cytosol)
   Genes: (CLK_RS17950 or CLK_RS15395) or (CLK_RS06085 or CLK_RS01790 or WP_012342238.1 or WP_012344607.1)

11. Xanthine:NAD+ Oxidoreductase (r0502), EC 1.17.1.4
   Water + Nicotinamide adenine dinucleotide + Xanthine -> proton + Nicotinamide adenine dinucleotide - reduced + Urate  (cytosol)
   Genes: (CLK_RS01470 or CLK_RS06820 or CLK_RS14255 or CLK_RS14410) and (CLK_RS14245 or CLK_RS14410 or CLK_RS01480 or CLK_RS06830) and (CLK_RS01475 or CLK_RS06825 or CLK_RS14250)

12. Urate-3-ribonucleoside:orthophosphate D-ribosyltransferase (URNRT)
   hydrogenphosphate + Urate-3-ribonucleoside <-> alpha-D-Ribose 1-phosphate + Urate  (cytosol)
   Genes: CLK_RS09380 or WP_012342390.1

13. Purine nucleoside:orthophosphate ribosyltransferase (PNSDOPRT)
   Nebularine + hydrogenphosphate <-> Purine + alpha-D-Ribose 1-phosphate  (cytosol)
   Genes: WP_012343053.1

14. Purine-Nucleoside Phosphorylase (Guanosine) (PUNP3), EC 2.4.2.1, 2.4.2.15
   Guanosine + hydrogenphosphate <-> Guanine + alpha-D-Ribose 1-phosphate  (cytosol)
   Genes: CLK_RS09385 or WP_012343053.1 or WP_012344846.1

15. adenosine hydrolase (ADNUC), EC 3.2.2.8
   Adenosine + Water -> Adenine + D-ribose  (cytosol)
   Genes: CLK_RS13075

16. 5-Nucleotidase (IMP) (NTD11), EC 3.1.3.5, 3.1.3.99
   Water + IMP -> Inosine + hydrogenphosphate  (cytosol)
   Genes: WP_041173588.1

17. 5-Ureido-4-imidazole carboxylate hydrolase (UICH)
   5-Ureido-4-imidazole carboxylate + Water + 2 proton <-> 4-Amino-5-imidazolecarboxylic acid + Carbon dioxide + Ammonium  (cytosol)
   Genes: CLK_RS04785

18. Ureidoglycine aminohydrolase (URDGLYAH), EC 3.5.3.26
   Water + Ureidoglycine <-> Ammonium + (-)-Ureidoglycolate  (cytosol)
   Genes: CLK_RS04785